Carbohydrate-active enzymes of one genome, by CAZy family (locus or protein name [GenBank protein]).
Glycoside Hydrolases (GH) in 48 proteins; GlycosylTransferases (GT) in 19 proteins; Carbohydrate Esterases (CE) in 3 proteins; Auxiliary Activitys (AA) in 1 proteins; Carbohydrate-Binding Modules (CBM) in 12 proteins

GH1
  AADZ53_01740 [XBU43667.1]
  AADZ53_00085 [XBU43370.1]
  AADZ53_04390 [XBU44167.1]
  AADZ53_14180 [XBU43269.1]
  AADZ53_01270 [XBU43579.1]
  AADZ53_01225 [XBU43571.1]
  AADZ53_01505 [XBU43624.1]
  AADZ53_02710 [XBU43851.1]
  AADZ53_01425 [XBU43610.1]
GH3
  AADZ53_08865 [XBU42288.1]
GH4
  AADZ53_02490 [XBU43809.1]
  AADZ53_11705 [XBU42828.1]
  AADZ53_02420 [XBU43796.1]
GH13
  AADZ53_14530 [XBU43337.1]
  AADZ53_06060 (TreC) [XBU44484.1]
  AADZ53_04065 [XBU44108.1]
  AADZ53_00825 [XBU43508.1]
GH18
  AADZ53_08530 [XBU42224.1]
  AADZ53_09655 (ChiA) [XBU42436.1]
GH18+CBM5
  AADZ53_00475 (ChiB) [XBU44794.1]
GH23
  AADZ53_03425 [XBU43985.1]
  AADZ53_05260 [XBU44333.1]
GH25
  AADZ53_08520 [XBU42222.1]
GH31
  AADZ53_00820 [XBU43507.1]
  AADZ53_00815 [XBU43506.1]
GH31+CBM35
  AADZ53_12245 [XBU42907.1]
GH31+CBM35+CBM35+CBM61
  AADZ53_12235 [XBU42905.1]
GH38
  AADZ53_10285 [XBU42558.1]
  AADZ53_01915 (MngB) [XBU43701.1]
  AADZ53_02040 [XBU43725.1]
  AADZ53_10290 [XBU42559.1]
GH65
  AADZ53_14495 [XBU43330.1]
  AADZ53_10810 [XBU42660.1]
GH73
  AADZ53_05125 [XBU44307.1]
  AADZ53_11235 [XBU42737.1]
  AADZ53_05830 [XBU44749.1]
  AADZ53_05825 [XBU44748.1]
  AADZ53_13340 [XBU43109.1]
GH73+CBM50+CBM50+CBM50+CBM50
  AADZ53_13850 [XBU43206.1]
GH76
  AADZ53_03610 [XBU44021.1]
GH94
  AADZ53_08860 [XBU42287.1]
GH125
  AADZ53_03590 [XBU44018.1]
  AADZ53_10280 [XBU42557.1]
GH126
  AADZ53_09810 [XBU42465.1]
GH130
  AADZ53_04075 [XBU44110.1]
GH170
  AADZ53_08810 [XBU42277.1]
GHnc
  AADZ53_14435 [XBU43318.1]
GT2
  AADZ53_05170 [XBU44315.1]
  AADZ53_05145 [XBU44310.1]
  AADZ53_12775 [XBU43005.1]
  AADZ53_03280 [XBU43957.1]
  AADZ53_02455 [XBU43802.1]
  AADZ53_05135 [XBU44743.1]
GT4
  AADZ53_12800 [XBU43010.1]
  AADZ53_12795 [XBU43009.1]
GT26
  AADZ53_12620 [XBU42976.1]
GT28
  AADZ53_10380 (MurG) [XBU42577.1]
GT51
  AADZ53_09705 [XBU42445.1]
  AADZ53_11365 [XBU42763.1]
GT108
  AADZ53_04070 [XBU44109.1]
GT119
  AADZ53_12145 (RodA) [XBU42888.1]
  AADZ53_13835 [XBU43203.1]
  AADZ53_02000 [XBU43717.1]
  AADZ53_13830 [XBU43202.1]
  AADZ53_05100 [XBU44302.1]
  AADZ53_12150 (RodA) [XBU42889.1]
CE4
  AADZ53_01975 [XBU43712.1]
CE9
  AADZ53_10745 (NagA) [XBU42648.1]
  AADZ53_04575 (NagA) [XBU44201.1]
AA10+CBM5+CBM5
  AADZ53_12355 [XBU42927.1]
CBM16
  AADZ53_02065 [XBU43729.1]
CBM34+GH13
  AADZ53_10835 [XBU42665.1]
CBM50
  AADZ53_09950 [XBU42493.1]
  AADZ53_04185 [XBU44132.1]
CBM50+CBM50
  AADZ53_02750 [XBU43857.1]
  AADZ53_12625 [XBU42977.1]

Name of this entry: Listeria innocua 4-99.